NAD biosynthesis in Rubinisphaera brasiliensis DSM 5305

Genome GCF_000165715.2 (Planctomycetota); 6 of 9 orthologous groups present.

- NadB, Aspartate oxidase (COG0029; EC 1.4.3.16): PLABR_RS13660 (WP_013629034.1, 541 aa)
- NadA, Quinolinate synthase (COG0379; EC 2.5.1.72): PLABR_RS23760 (WP_013631006.1, 328 aa)
- NadC, Nicotinate-nucleotide pyrophosphorylase (COG0157; EC 2.4.2.19): PLABR_RS00475 (WP_013626464.1, 301 aa)
- NadD, Nicotinate mononucleotide adenylyltransferase (COG1057; EC 2.7.7.18): PLABR_RS03090 (WP_013626977.1, 203 aa)
- NadE, NAD+ synthase (COG0171; EC 6.3.1.5): PLABR_RS06270 (WP_013627595.1, 562 aa)
- PncC, Nicotinamide mononucleotide deamidase (COG1546; EC 3.5.1.42): PLABR_RS17790 (WP_013629852.1, 177 aa)
Not found in this genome: PncB (COG1488), NadR (COG1056), NadR3 (COG3172)
